# Protein export - Streptococcus pneumoniae INV200 (serotype 14)
KEGG pathway snv03060
Organism: Streptococcus pneumoniae INV200 (serotype 14) (Prokaryotes > Bacteria > Bacilli > Streptococcus)
Genes are placed on KEGG's reference pathway by orthology. The organism may not use every step.
Class: Genetic Information Processing > Folding, sorting and degradation

The protein export is the active transport of proteins from the cytoplasm to the exterior of the cell, or to the periplasmic compartment in Gram-negative bacteria. The sec dependent pathway is the general protein export system that transports newly synthesized proteins into or across the cell membrane. The translocation channel is formed from a conserved trimeric membrane protein complex, called the Sec61/SecY complex. The twin-arginine translocation (Tat) pathway is another protein transport system that transports folded proteins in bacteria, archaea, and chloroplasts. Many Tat systems comprise three functionally different membrane proteins, TatA, TatB, and TatC, but TatA and TatE seem to have overlapping functions, with TatA having by far the more important role.

Genes:
* secY (SPNINV200_02120): preprotein translocase SecY subunit [K03076]
* secY (SPNINV200_15860): Preprotein translocase SecY [K03076]
* SPNINV200_18200: putative preprotein translocase SecE subunit [K03073]
* secG (SPNINV200_08940): putative protein-export membrane protein [K03075]
* SPNINV200_02930: putative membrane protein [K03210]
* yajC (SPNINV200_18410): Preprotein translocase, YajC [K03210]
* SPNINV200_18430: putative exported protein [K03210]
* SPNINV200_17860: membrane protein OxaA 2 precursor [K03217]
* SPNINV200_18550: membrane protein OxaA 1 precursor [K03217]
* secA (SPNINV200_15230): putative preprotein SecA subunit [K03070; EC 7.4.2.8]
* secA2 (SPNINV200_15820): Preprotein translocase SecA2 [K03070; EC 7.4.2.8]
* ffh (SPNINV200_11760): signal recognition particle protein [K03106; EC 3.6.5.4]
* ftsY (SPNINV200_09920): putative signal recognition particle 54 FtsY [K03110]
* spi (SPNINV200_03650): putative signal peptidase I [K03100; EC 3.4.21.89]
* lspA (SPNINV200_08520): lipoprotein signal peptidase [K03101; EC 3.4.23.36]
